Path2Models BMID000000140302: Arginine and proline metabolism
Organism: Tremblaya princeps (strain PCIT)
5 reactions and 2 genes.
The model assigns no subsystems; reactions are grouped by the KEGG pathway of their KEGG reaction, so a group may be only a fragment of its pathway. Arrows are two-way because the pipeline did not curate directions.

reaction | equation | compartment | EC | gene rule | PMID
L-Glutamine amidohydrolase | H2O + L-glutamine zwitterion <-> NH4(+) + L-glutamate | intracellular | 1.4.1.13, 1.4.7.1, 3.5.1.2, 3.5.1.38, 4.3.3.6, 6.3.5.4, 6.3.5.5 | - | -
L-Glutamate:NADP+ oxidoreductase (deaminating) | H2O + NADP(+) + L-glutamate <-> H(+) + NH4(+) + 2-oxoglutarate + NADPH | intracellular | 1.4.1.13, 1.4.1.2, 1.4.1.3, 1.4.1.4 | - | -
2-(Nomega-L-arginino)succinate arginine-lyase (fumarate-forming) | L-argininium(1+) + fumarate(2-) <-> (N(omega)-L-arginino)succinate(1-) | intracellular | 4.3.2.1 | - | -
L-Citrulline:L-aspartate ligase (AMP-forming) | H(+) + diphosphate(3-) + AMP + (N(omega)-L-arginino)succinate(1-) <-> L-citrulline zwitterion + ATP + L-aspartate(1-) | intracellular | 6.3.4.5 | TPPCIT_010 or MetaCyc_GH7J_10_MONOMER | -
Carbamoyl-phosphate:L-ornithine carbamoyltransferase | H(+) + L-citrulline zwitterion + phosphate <-> L-ornithinium(1+) + carbamoyl phosphate(2-) | intracellular | 2.1.3.3 | - | -

Genes: TPPCIT_010, MetaCyc_GH7J_10_MONOMER